Disease: congenital diarrhea 15
Species: Mus musculus
Database: Rat Genome Database disease ontology annotations
Description: A disease characterized by severe diarrhea with an abrupt onset in infancy and resolution by the second year of life. Caused by compound heterozygous mutation in the MYO1A gene on chromosome 12q13.
Identifier: DOID:9009331
Synonyms: DIAR15; MYO1A-related disorder
Parent terms: is a congenital diarrhea
Evidence codes: ISO sequence orthology

Genes annotated directly (1):
- Myo1a (myosin IA): ISO from OMIM; ISO from ClinVar PMID:12736868
